Organism: Streptomyces actuosus. Proteins placed by automatic annotation (unreviewed entries).

Sub-pathway: chorismate from D-erythrose 4-phosphate and phosphoenolpyruvate
Step 1 of 7: 3-deoxy-7-phosphoheptulonate synthase (EC 2.5.1.54). Genes: DMT42_10585 (A0A2U9NZN8)
  D-erythrose 4-phosphate + phosphoenolpyruvate + H2O = 7-phospho-2-dehydro-3-deoxy-D-arabino-heptonate + phosphate [RHEA:14717]
Step 2 of 7: 3-dehydroquinate synthase (EC 4.2.3.4). Genes: aroB (DMT42_06385, A0A2U9NXC2)
  7-phospho-2-dehydro-3-deoxy-D-arabino-heptonate = 3-dehydroquinate + phosphate [RHEA:21968]
Step 3 of 7: 3-dehydroquinate dehydratase (EC 4.2.1.10). Genes: aroQ (DMT42_09155, A0A2U9NYQ0)
  3-dehydroquinate = 3-dehydroshikimate + H2O [RHEA:21096]
Step 5 of 7: shikimate kinase (EC 2.7.1.71). Genes: aroK (DMT42_06390, A0A2U9NXE3)
  shikimate + ATP = 3-phosphoshikimate + ADP + H(+) [RHEA:13121]
Step 6 of 7: 3-phosphoshikimate 1-carboxyvinyltransferase (EC 2.5.1.19). Genes: aroA (DMT42_25970, A0A2U9P8S5)
  3-phosphoshikimate + phosphoenolpyruvate = 5-O-(1-carboxyvinyl)-3-phosphoshikimate + phosphate [RHEA:21256]
Step 7 of 7: chorismate synthase (EC 4.2.3.5). Genes: aroC (DMT42_06395, A0A2U9NY58)
  5-O-(1-carboxyvinyl)-3-phosphoshikimate = chorismate + phosphate [RHEA:21020]

Pathway: chorismate biosynthesis (metabolic intermediate biosynthesis) in Streptomyces actuosus.
